Riboflavin biosynthesis in Flaviaesturariibacter aridisoli

Class: Cofactor biosynthesis. Proteins placed by automatic annotation (unreviewed entries).

Sub-pathway: 2-hydroxy-3-oxobutyl phosphate from D-ribulose 5-phosphate
Step 1 of 1: 3,4-dihydroxy-2-butanone-4-phosphate synthase (EC 4.1.99.12); GTP cyclohydrolase II (EC 3.5.4.25). Genes: ribBA (E0486_03270, A0A4R4E3V0)
  D-ribulose 5-phosphate = (2S)-2-hydroxy-3-oxobutyl phosphate + formate + H(+) [RHEA:18457]
  GTP + 4 H2O = 2,5-diamino-6-hydroxy-4-(5-phosphoribosylamino)-pyrimidine + formate + 2 phosphate + 3 H(+) [RHEA:23704]

Sub-pathway: 5-amino-6-(D-ribitylamino)uracil from GTP
Step 2 of 4: diaminohydroxyphosphoribosylaminopyrimidine deaminase (EC 3.5.4.26); 5-amino-6-(5-phosphoribosylamino)uracil reductase (EC 1.1.1.193). Genes: ribD (E0486_02160, A0A4V2WN79)
  2,5-diamino-6-hydroxy-4-(5-phosphoribosylamino)-pyrimidine + H2O + H(+) = 5-amino-6-(5-phospho-D-ribosylamino)uracil + NH4(+) [RHEA:21868]
  5-amino-6-(5-phospho-D-ribitylamino)uracil + NADP(+) = 5-amino-6-(5-phospho-D-ribosylamino)uracil + NADPH + H(+) [RHEA:17845]

Sub-pathway: riboflavin from 2-hydroxy-3-oxobutyl phosphate and 5-amino-6-(D-ribitylamino)uracil
Step 1 of 2: 6,7-dimethyl-8-ribityllumazine synthase (EC 2.5.1.78). Genes: ribH (E0486_06130, A0A4R4E3K8)
  (2S)-2-hydroxy-3-oxobutyl phosphate + 5-amino-6-(D-ribitylamino)uracil = 6,7-dimethyl-8-(1-D-ribityl)lumazine + phosphate + 2 H2O + H(+) [RHEA:26152]
